UDP-alpha-D-glucuronate biosynthesis in Polaribacter porphyrae

Class: Nucleotide-sugar biosynthesis. Proteins placed by automatic annotation (unreviewed entries).

Sub-pathway: UDP-alpha-D-glucuronate from UDP-alpha-D-glucose
Step 1 of 1: UDP-glucose 6-dehydrogenase (EC 1.1.1.22). Genes: BTO18_00450 (A0A2S7WJY2)
  UDP-alpha-D-glucose + 2 NAD(+) + H2O = UDP-alpha-D-glucuronate + 2 NADH + 3 H(+) [RHEA:23596]
